7-cyano-7-deazaguanine biosynthesis in Thioalkalivibrio halophilus

Class: Purine metabolism. Proteins placed by automatic annotation (unreviewed entries).

Member: 6-carboxytetrahydropterin synthase (EC 4.1.2.50). Genes: B1A74_11455 (A0A1V2ZW64), B1A74_04015 (A0A1V3A058)
  7,8-dihydroneopterin 3'-triphosphate + H2O = 6-carboxy-5,6,7,8-tetrahydropterin + triphosphate + acetaldehyde + 2 H(+) [RHEA:27966]
Member: 7-carboxy-7-deazaguanine synthase (EC 4.3.99.3). Genes: queE (B1A74_02260, A0A1V3A0Z8)
  6-carboxy-5,6,7,8-tetrahydropterin + H(+) = 7-carboxy-7-carbaguanine + NH4(+) [RHEA:27974]
Member: 7-cyano-7-deazaguanine synthase (EC 6.3.4.20). Genes: queC (B1A74_02265, A0A1V3A0V8)
  7-carboxy-7-carbaguanine + NH4(+) + 2 ATP = 7-cyano-7-carbaguanine + 2 AMP + 2 diphosphate + 2 H(+) [RHEA:27982]
